Organism: Marinobacter segnicrescens. Proteins placed by automatic annotation (unreviewed entries).

Sub-pathway: phosphatidylglycerol from CDP-diacylglycerol
Step 2 of 2: phosphatidylglycerophosphatase (EC 3.1.3.27). Genes: SAMN04487962_108127 (A0A1I0DZ98)
  a 1,2-diacyl-sn-glycero-3-phospho-(1'-sn-glycero-3'-phosphate) + H2O = a 1,2-diacyl-sn-glycero-3-phospho-(1'-sn-glycerol) + phosphate [RHEA:33751]

Pathway: phosphatidylglycerol biosynthesis (phospholipid metabolism) in Marinobacter segnicrescens.
